MapMan bin: External stimuli response > pathogen > pattern-triggered immunity (PTI) network > bacterial elicitor response > FLS2-BAK1 flagellin receptor complex > dynamically associated protein kinase (BIK1)
Species: Vanilla planifolia
Database: MapMan bin assignment (PLAZA 5.0)
Identifier: 26.9.1.1.1.3
Parent bin: External stimuli response > pathogen > pattern-triggered immunity (PTI) network > bacterial elicitor response > FLS2-BAK1 flagellin receptor complex

Genes assigned to this bin (3):
- HPP92_001681
- HPP92_018142
- HPP92_019246
